One subsystem of EMBL GEMs Mycobacterium senuense DSM 44999, a genome-scale metabolic model of Mycobacterium senuense DSM 44999: 6 reactions and 7 genes.
The model file names no subsystems; reactions are grouped by the subsystem or pathway that their identifiers have in BiGG, VMH, KEGG or MetaCyc, so a group may be only a fragment of its pathway.

1. Aldehyde dehydrogenase  formaldehyde  NAD, EC 1.2.1.46
   Formaldehyde + H2O + Nicotinamide adenine dinucleotide → Formate + 2 H+ + Nicotinamide adenine dinucleotide - reduced  (cytosol)
   Genes: WP_085081824.1 or WP_085082841.1 or WP_085086162.1 or WP_085088131.1

2. BMNMSHS
   Mycothiol (reduced) + Bimane → 2 H+ + Bimane conjugated mycothiol (mtb)  (cytosol)

3. Cys-1D-myo-inositol 2-deoxy-D-glucopyranoside synthase
   ATP + L-Cysteine + 1D-myo-inositol 2-deoxy-D-glucopyranoside → AMP + 2 H+ + Diphosphate + Cys-1D-myo-inositol 2-deoxy-D-glucopyranoside  (cytosol)
   Genes: WP_085081603.1

4. Formyl coa hydrolase, EC 3.1.2.10
   Formyl-CoA + H2O → Coenzyme A + Formate + H+  (cytosol)
   Genes: WP_085086778.1

5. MYCTR
   Nicotinamide adenine dinucleotide phosphate + 2 Mycothiol (reduced) ⇌ H+ + Nicotinamide adenine dinucleotide phosphate - reduced + Mycothiol (oxidized - dimer)  (cytosol)
   Genes: WP_085086493.1

6. MYCTR2
   Oxidized glutathione + 2 Mycothiol (reduced) ⇌ 2 Reduced glutathione + Mycothiol (oxidized - dimer)  (cytosol)
   Genes: WP_085086493.1

Subsystem: Redox Metabolism